A KEGG organism pathway
Organism: Glaciihabitans sp. INWT7 (Prokaryotes > Bacteria > Actinomycetota > Glaciihabitans)
Derived from the reference map by orthology, which does not show that the pathway is active here.

## Reactions
* 1-Hydroxymethylnaphthalene => 1-Naphthaldehyde. 1-Hydroxymethylnaphthalene + NAD+ <=> 1-Naphthaldehyde + NADH + H+ (R06917, EC 1.1.1.1). Catalysed by alcohol dehydrogenase, propanol-preferring: adhP (F1C58_06505), F1C58_07170.
* (2-Naphthyl)methanol => 2-Naphthaldehyde. (2-Naphthyl)methanol + NAD+ <=> 2-Naphthaldehyde + NADH + H+ (R06927, EC 1.1.1.1). Catalysed by alcohol dehydrogenase, propanol-preferring: adhP, F1C58_07170.

Name of this pathway: Naphthalene degradation - Glaciihabitans sp. INWT7
KEGG pathway gln00626
Class: Metabolism > Xenobiotics biodegradation and metabolism
